Organism: Mucilaginibacter mallensis. Proteins placed by automatic annotation (unreviewed entries).

Sub-pathway: adenosylcobalamin from cob(II)yrinate a,c-diamide
Step 2 of 7: corrinoid adenosyltransferase (EC 2.5.1.17). Genes: SAMN05216490_2972 (A0A1H1Z5T4)
  2 cob(II)alamin + reduced [electron-transfer flavoprotein] + 2 ATP = 2 adenosylcob(III)alamin + 2 triphosphate + oxidized [electron-transfer flavoprotein] + 3 H(+) [RHEA:28671]
  2 cob(II)yrinate a,c diamide + reduced [electron-transfer flavoprotein] + 2 ATP = 2 adenosylcob(III)yrinate a,c-diamide + 2 triphosphate + oxidized [electron-transfer flavoprotein] + 3 H(+) [RHEA:11528]

Pathway: adenosylcobalamin biosynthesis (cofactor biosynthesis) in Mucilaginibacter mallensis.
